Mismatch repair - Bacillus pumilus SAFR-032
KEGG pathway bpu03430
Organism: Bacillus pumilus SAFR-032 (Prokaryotes > Bacteria > Bacilli > Bacillus)
Projected from a reference pathway through KEGG orthologs, so not all of it need apply to this organism.
Class: Genetic Information Processing > Replication and repair

Genes
BPUM_1608: DNA mismatch repair protein MutS [K03555]
BPUM_2516: recombination and DNA strand exchange inhibitor protein [K07456]
BPUM_1609: DNA mismatch repair protein MutL [K03572]
BPUM_0625: ATP-dependent DNA helicase PcrA [K03657; EC 5.6.2.4]
BPUM_1114: ATP-dependent DNA helicase Rep [K03657; EC 5.6.2.4]
BPUM_2162: exodeoxyribonuclease VII large subunit [K03601; EC 3.1.11.6]
BPUM_2161: exodeoxyribonuclease VII small subunit [K03602; EC 3.1.11.6]
BPUM_2403: single-stranded-DNA-specific exonuclease RecJ [K07462; EC 3.1.-.-]
BPUM_3719: single-stranded DNA-binding protein [K03111]
dnaE (BPUM_2566): DNA polymerase III [K02337; EC 2.7.7.7]
polC (BPUM_1557): DNA polymerase III [K03763; EC 2.7.7.7]
BPUM_0002: DNA polymerase III subunit beta [K02338; EC 2.7.7.7]
BPUM_0516: DNA polymerase III subunit gamma/tau [K02343; EC 2.7.7.7]
BPUM_2289: DNA polymerase III subunit delta [K02340; EC 2.7.7.7]
BPUM_0015: DNA polymerase III subunit delta' [K02341; EC 2.7.7.7]
ligA (BPUM_0626): aromatic ring-opening dioxygenase LigA [K01972; EC 6.5.1.2]
